Glycolysis in Nomascus leucogenys

Class: Carbohydrate degradation. Proteins placed by automatic annotation (unreviewed entries).

Sub-pathway: D-glyceraldehyde 3-phosphate and glycerone phosphate from D-glucose
Step 1 of 4: hexokinase (EC 2.7.1.1); glucokinase (EC 2.7.1.2). Genes: HK1 (G1RL20), HKDC1 (G1RL99)
  D-glucose + ATP = D-glucose 6-phosphate + ADP + H(+) [RHEA:17825]
  a D-hexose + ATP = a D-hexose 6-phosphate + ADP + H(+) [RHEA:22740]
Step 1 of 4: hexokinase (EC 2.7.1.1); glucokinase (EC 2.7.1.2). Genes: HK2 (G1QK52), HK3 (G1RPV9), GCK (A0A2I3G7V4), LOC100591323 (A0A2I3H0F1)
  D-glucose + ATP = D-glucose 6-phosphate + ADP + H(+) [RHEA:17825]
  a D-hexose + ATP = a D-hexose 6-phosphate + ADP + H(+) [RHEA:22740]
  D-fructose + ATP = D-fructose 6-phosphate + ADP + H(+) [RHEA:16125]
Step 2 of 4: glucose-6-phosphate isomerase (EC 5.3.1.9). Genes: GPI (G1RM27)
  alpha-D-glucose 6-phosphate = beta-D-fructose 6-phosphate [RHEA:11816]
Step 3 of 4: 6-phosphofructokinase (EC 2.7.1.11). Genes: LOC100582114 (G1QNY8), PFKP (G1RJV7), PFKM (G1S895)
  beta-D-fructose 6-phosphate + ATP = beta-D-fructose 1,6-bisphosphate + ADP + H(+) [RHEA:16109]
Step 4 of 4: fructose-bisphosphate aldolase (EC 4.1.2.13). Genes: ALDOB (G1S5J8), LOC100581475 (A0A2I3FZU0)
  beta-D-fructose 1,6-bisphosphate = D-glyceraldehyde 3-phosphate + dihydroxyacetone phosphate [RHEA:14729]

Sub-pathway: D-glyceraldehyde 3-phosphate from glycerone phosphate
Step 1 of 1: triose-phosphate isomerase (EC 5.3.1.1); methylglyoxal synthase (EC 4.2.3.3). Genes: TPI1 (G1QY88), ENSNLEG00000027686.1 (A0A2I3FTR5), ENSNLEG00000030034.1 (A0A2I3HPF4)
  D-glyceraldehyde 3-phosphate = dihydroxyacetone phosphate [RHEA:18585]
  dihydroxyacetone phosphate = methylglyoxal + phosphate [RHEA:17937]

Sub-pathway: pyruvate from D-glyceraldehyde 3-phosphate
Step 1 of 5: glyceraldehyde-3-phosphate dehydrogenase (phosphorylating) (EC 1.2.1.12); glyceraldehyde-3-phosphate dehydrogenase (NAD(P)(+)) (phosphorylating) (EC 1.2.1.59). Genes: GAPDHS (G1RK80)
  D-glyceraldehyde 3-phosphate + phosphate + NAD(+) = (2R)-3-phospho-glyceroyl phosphate + NADH + H(+) [RHEA:10300]
Step 1 of 5: glyceraldehyde-3-phosphate dehydrogenase (phosphorylating) (EC 1.2.1.12); glyceraldehyde-3-phosphate dehydrogenase (NAD(P)(+)) (phosphorylating) (EC 1.2.1.59). Genes: GAPDH (G1QVR0), ENSNLEG00000018953.2 (A0A2I3HYS4)
  D-glyceraldehyde 3-phosphate + phosphate + NAD(+) = (2R)-3-phospho-glyceroyl phosphate + NADH + H(+) [RHEA:10300]
  S-nitroso-L-cysteinyl-[GAPDH] + L-cysteinyl-[protein] = L-cysteinyl-[GAPDH] + S-nitroso-L-cysteinyl-[protein] [RHEA:66684]
Step 2 of 5: phosphoglycerate kinase (EC 2.7.2.3). Genes: PGK2 (G1SAS0)
  (2R)-3-phosphoglycerate + ATP = (2R)-3-phospho-glyceroyl phosphate + ADP [RHEA:14801]
Step 2 of 5: phosphoglycerate kinase (EC 2.7.2.3); non-specific serine/threonine protein kinase (EC 2.7.11.1). Genes: PGK1 (G1QNC5), LOC100605018 (A0A2I3G2C1)
  (2R)-3-phosphoglycerate + ATP = (2R)-3-phospho-glyceroyl phosphate + ADP [RHEA:14801]
  L-seryl-[protein] + ATP = O-phospho-L-seryl-[protein] + ADP + H(+) [RHEA:17989]
Step 4 of 5: phosphopyruvate hydratase (EC 4.2.1.11). Genes: ENO1 (G1RDB6), ENO4 (G1S3E2), ENO3 (G1S6N1)
  (2R)-2-phosphoglycerate = phosphoenolpyruvate + H2O [RHEA:10164]
Step 5 of 5: pyruvate kinase (EC 2.7.1.40). Genes: PKLR (G1RN68), PKM (G1RUB3), LOC100596259 (A0A2I3FV30), LOC100588959 (A0A2I3G4Y1)
  pyruvate + ATP = phosphoenolpyruvate + ADP + H(+) [RHEA:18157]

Not placed at a step:
Other members. Genes: ALDOC (G1QPR4), ENO2 (A0A2I3GHF1), ENSNLEG00000035115.1 (A0A2I3GZX1), ENO4 (A0A2I3HDA3), ENSNLEG00000032843.1 (A0A2I3HMX3)
